Glyoxylate cycle in Tenebrionibacter intestinalis

Class: Carbohydrate metabolism. Proteins placed by automatic annotation (unreviewed entries).

Sub-pathway: (S)-malate from isocitrate
Step 2 of 2: malate synthase (EC 2.3.3.9). Genes: aceB (JJB97_05945, A0A8K0V093)
  glyoxylate + acetyl-CoA + H2O = (S)-malate + CoA + H(+) [RHEA:18181]
